Organism: Sphingobacterium olei. Proteins placed by automatic annotation (unreviewed entries).

Other members. Genes: nirB (FAZ15_10300, A0A4U0NZU1)

Pathway: nitrate reduction (assimilation) (nitrogen metabolism) in Sphingobacterium olei.
